EMBL GEMs Intrasporangium oryzae NRRL B 24470: Arginine and proline metabolism
Organism: Intrasporangium oryzae NRRL B 24470
27 reactions and 28 genes.
The model file names no subsystems; reactions are grouped by the subsystem or pathway that their identifiers have in BiGG, VMH, KEGG or MetaCyc, so a group may be only a fragment of its pathway.

1. Acetylornithine transaminase, EC 2.6.1.11
   N2-Acetyl-L-ornithine + 2-Oxoglutarate <=> N-Acetyl-L-glutamate 5-semialdehyde + L-Glutamate  (cytosol)
   Genes: WP_034806609.1 or WP_034807264.1

2. N-acetyl-g-glutamyl-phosphate reductase, EC 1.2.1.38
   N-Acetyl-L-glutamate 5-semialdehyde + NADP+ + Phosphate <=> N-Acetyl-L-glutamyl 5-phosphate + H+ + NADPH  (cytosol)
   Genes: WP_034806604.1

3. N-acetylglutamate synthase, EC 2.3.1.1
   Acetyl-CoA + L-Glutamate => N-Acetyl-L-glutamate + CoA + H+  (cytosol)
   Genes: WP_034806607.1 or WP_084327806.1

4. Acetylglutamate kinase, EC 2.7.2.8
   N-Acetyl-L-glutamate + ATP => N-Acetyl-L-glutamyl 5-phosphate + ADP  (cytosol)
   Genes: WP_051510534.1

5. Glutamate 5-kinase, EC 2.7.2.11
   ATP + L-Glutamate => ADP + L-Glutamate 5-phosphate  (cytosol)
   Genes: WP_034801206.1

6. Glutamate-5-semialdehyde dehydrogenase, EC 1.2.1.41
   L-Glutamate 5-phosphate + H+ + NADPH => L-Glutamate 5-semialdehyde + NADP+ + Phosphate  (cytosol)
   Genes: WP_051509938.1

7. L-glutamate 5-semialdehyde dehydratase (spontaneous)
   L-Glutamate 5-semialdehyde => 1-Pyrroline-5-carboxylate + H+ + H2O  (cytosol)
   Genes: none (spontaneous)

8. 1-pyrroline-5-carboxylate dehydrogenase, EC 1.5.1.12
   1-Pyrroline-5-carboxylate + 2 H2O + NAD+ => L-Glutamate + H+ + NADH  (cytosol)
   Genes: WP_034807411.1

9. Pyrroline-5-carboxylate reductase, EC 1.5.1.2
   1-Pyrroline-5-carboxylate + 2 H+ + NADPH => NADP+ + L-Proline  (cytosol)
   Genes: WP_034800204.1

10. Proline dehydrogenase, EC 1.5.99.8
   FAD + L-Proline => 1-Pyrroline-5-carboxylate + FADH2 + H+  (cytosol)
   Genes: WP_034800456.1

11. Pyrroline-5-carboxylate reductase(nadh), EC 1.5.99.8
   1-Pyrroline-5-carboxylate + 2 H+ + NADH => NAD+ + L-Proline  (cytosol)
   Genes: WP_034800204.1

12. Glutamate 5 semialdehyde dehydrogenase, EC 1.2.1.41
   L-Glutamate 5-phosphate + H+ + NADH => L-Glutamate 5-semialdehyde + NAD+ + Phosphate  (cytosol)
   Genes: WP_051509938.1

13. Agmatinase, EC 3.5.3.11
   Agmatine + H2O => Putrescine + Urea  (cytosol)
   Genes: WP_051509725.1

14. Putrescine Transaminase, EC 2.6.1.82
   2-Oxoglutarate + Putrescine => 4-Aminobutanal + L-Glutamate  (cytosol)

15. Aminobutyraldehyde dehydrogenase, EC 1.2.1.3
   4-Aminobutanal + H2O + NAD+ => 4-Aminobutanoate + 2 H+ + NADH  (cytosol)
   Genes: WP_034805604.1 or WP_034809122.1 or WP_084327838.1

16. 4-aminobutyrate transaminase, EC 2.6.1.19
   4-Aminobutanoate + 2-Oxoglutarate => L-Glutamate + Succinic semialdehyde  (cytosol)
   Genes: WP_034802342.1 or WP_034804575.1 or WP_034807264.1

17. Succinate-semialdehyde dehydrogenase (NAD), EC 1.2.1.24
   H2O + NAD+ + Succinic semialdehyde => 2 H+ + NADH + Succinate  (cytosol)
   Genes: WP_034805589.1

18. Succinate-semialdehyde dehydrogenase (NADP), EC 1.2.1.79
   H2O + NADP+ + Succinic semialdehyde => 2 H+ + NADPH + Succinate  (cytosol)
   Genes: WP_034804578.1 or WP_034805589.1

19. Carbamoyl-phosphate synthase (glutamine-hydrolysing), EC 6.3.5.5
   2 ATP + L-Glutamine + H2O + Bicarbonate => 2 ADP + Carbamoyl phosphate + L-Glutamate + 2 H+ + Phosphate  (cytosol)
   Genes: WP_034801845.1 or WP_084327923.1

20. Ornithine carbamoyltransferase, EC 2.1.3.3
   Carbamoyl phosphate + Ornithine <=> L-Citrulline + H+ + Phosphate  (cytosol)
   Genes: WP_034809539.1

21. Argininosuccinate synthase, EC 6.3.4.5
   L-Aspartate + ATP + L-Citrulline => AMP + N(omega)-(L-Arginino)succinate + H+ + Diphosphate  (cytosol)
   Genes: WP_034805080.1

22. Argininosuccinate lyase, EC 4.3.2.1
   N(omega)-(L-Arginino)succinate <=> L-Arginine + Fumarate  (cytosol)
   Genes: WP_034805080.1 or WP_034806621.1

23. L Arginine pyruvate transaminase, EC 2.6.1.84
   L-Arginine + Pyruvate <=> L-Alanine + 2-Oxoarginine  (cytosol)
   Genes: WP_034800928.1

24. Oxoarginine decarboxylase, EC 4.1.1.75
   H+ + 2-Oxoarginine => CO2 + 4-Guanidinobutanal  (cytosol)
   Genes: WP_034800343.1

25. 4 Guanidinobutanoate, EC 1.2.1.54
   H2O + NAD+ + 4-Guanidinobutanal => 2 H+ + NADH + 4 Guanidinobutanoate  (cytosol)
   Genes: WP_084328376.1

26. 4-Guanidinobutanoate amidinohydrolase, EC 3.5.3.7
   H2O + 4 Guanidinobutanoate => 4-Aminobutanoate + Urea  (cytosol)
   Genes: WP_051509725.1

27. Ornithine transaminase, EC 2.6.1.13
   2-Oxoglutarate + Ornithine => L-Glutamate + L-Glutamate 5-semialdehyde  (cytosol)
   Genes: WP_034808464.1